A KEGG organism pathway
Organism: Drosophila sechellia (Eukaryotes > Animals > Insects > Diptera)
Projected from a reference pathway through KEGG orthologs, so not all of it need apply to this organism.

Reaction sequence 1 (genes listed for only part of it):
1. L-Lysine => N6-(L-1,3-Dicarboxypropyl)-L-lysine. N6-(L-1,3-Dicarboxypropyl)-L-lysine + NADP+ + H2O <=> L-Lysine + 2-Oxoglutarate + NADPH + H+ (R00716, EC 1.5.1.8). Catalysed by alpha-aminoadipic semialdehyde synthase: LKRSDH (6611574).
2. N6-(L-1,3-Dicarboxypropyl)-L-lysine <=> L-2-Aminoadipate 6-semialdehyde. N6-(L-1,3-Dicarboxypropyl)-L-lysine + NAD+ + H2O <=> L-Glutamate + L-2-Aminoadipate 6-semialdehyde + NADH + H+ (R02313, EC 1.5.1.9). Catalysed by alpha-aminoadipic semialdehyde synthase: LKRSDH.
3. L-2-Aminoadipate 6-semialdehyde => L-2-Aminoadipate. L-2-Aminoadipate 6-semialdehyde + NAD+ + H2O <=> L-2-Aminoadipate + NADH + H+ (R03102, EC 1.2.1.31). Catalysed by aldehyde dehydrogenase family 7 member A1: Aldh7A1 (6618402). Alternatively: L-2-Aminoadipate 6-semialdehyde + NADP+ + H2O <=> L-2-Aminoadipate + NADPH + H+ (R03103, EC 1.2.1.31). Catalysed by aldehyde dehydrogenase family 7 member A1: Aldh7A1.
4. L-2-Aminoadipate <=> 2-Oxoadipate. Reaction R01939. No gene is listed for this step.
5. 2-Oxoadipate + Enzyme N6-(lipoyl)lysine => [Dihydrolipoyllysine-residue succinyltransferase] S-glutaryldihydrolipoyllysine. 2-Oxoadipate + Enzyme N6-(lipoyl)lysine <=> [Dihydrolipoyllysine-residue succinyltransferase] S-glutaryldihydrolipoyllysine + CO2 (R01940, EC 1.2.4.-). Catalysed by 2-oxoadipate dehydrogenase E1 component: 6612954. Alternatively: 2-Oxoadipate + Thiamin diphosphate <=> 4-Carboxy-1-hydroxybutyryl-ThPP + CO2 (R13166, EC 1.2.4.-). Catalysed by 2-oxoadipate dehydrogenase E1 component: 6612954. Then: 4-Carboxy-1-hydroxybutyryl-ThPP + Enzyme N6-(lipoyl)lysine <=> [Dihydrolipoyllysine-residue succinyltransferase] S-glutaryldihydrolipoyllysine + Thiamin diphosphate (R13167, EC 1.2.4.-). Catalysed by 2-oxoadipate dehydrogenase E1 component: 6612954.
6. [Dihydrolipoyllysine-residue succinyltransferase] S-glutaryldihydrolipoyllysine => Glutaryl-CoA. Glutaryl-CoA + Enzyme N6-(dihydrolipoyl)lysine <=> CoA + [Dihydrolipoyllysine-residue succinyltransferase] S-glutaryldihydrolipoyllysine (R02571, EC 2.3.1.61). Catalysed by 2-oxoglutarate dehydrogenase E2 component (dihydrolipoamide succinyltransferase): 6606842.
- Alternative to steps 5-6: 2-Oxoadipate => Glutaryl-CoA. 2-Oxoadipate + CoA + NAD+ <=> Glutaryl-CoA + CO2 + NADH + H+ (R01933, EC 1.2.1.-). Catalysed by dihydrolipoyl dehydrogenase: 6606140; 2-oxoglutarate dehydrogenase E2 component (dihydrolipoamide succinyltransferase): 6606842; 2-oxoadipate dehydrogenase E1 component: 6612954.
7. New starting compound: Enzyme N6-(dihydrolipoyl)lysine => Enzyme N6-(lipoyl)lysine. Enzyme N6-(dihydrolipoyl)lysine + NAD+ <=> Enzyme N6-(lipoyl)lysine + NADH + H+ (R07618, EC 1.8.1.4). Catalysed by dihydrolipoyl dehydrogenase: 6606140.
8. From the product of step 6: Glutaryl-CoA => Crotonoyl-CoA. Glutaryl-CoA + Electron-transferring flavoprotein <=> Crotonoyl-CoA + Reduced electron-transferring flavoprotein + CO2 (R02488, EC 1.3.8.6). Catalysed by glutaryl-CoA dehydrogenase: 6613638.
9. Crotonoyl-CoA => (S)-3-Hydroxybutanoyl-CoA. (S)-3-Hydroxybutanoyl-CoA <=> Crotonoyl-CoA + H2O (R03026, EC 4.2.1.17). Catalysed by enoyl-CoA hydratase: Echs1 (6609058); enoyl-CoA hydratase / long-chain 3-hydroxyacyl-CoA dehydrogenase: Mtpalpha (6611826).
10. (S)-3-Hydroxybutanoyl-CoA <=> Acetoacetyl-CoA. Reaction R01975. No gene is listed for this step.

Further reactions:
- Acetoacetyl-CoA => Acetyl-CoA. 2 Acetyl-CoA <=> CoA + Acetoacetyl-CoA (R00238, EC 2.3.1.9). Catalysed by acetyl-CoA C-acetyltransferase: Acat2 (6610296), Acat1 (6620246).
- Protein lysine => Procollagen 5-hydroxy-L-lysine. Protein lysine + 2-Oxoglutarate + Oxygen <=> Procollagen 5-hydroxy-L-lysine + Succinate + CO2 (R03376, EC 1.14.11.4). Catalysed by procollagen-lysine,2-oxoglutarate 5-dioxygenase, invertebrate: Plod (6605245).
- Procollagen 5-hydroxy-L-lysine => 5-(D-Galactosyloxy)-L-lysine-procollagen. UDP-alpha-D-galactose + Procollagen 5-hydroxy-L-lysine <=> UDP + 5-(D-Galactosyloxy)-L-lysine-procollagen (R03380, EC 2.4.1.50). Catalysed by collagen beta-1,O-galactosyltransferase: 116800655.
- L-Hydroxylysine => 5-Phosphooxy-L-lysine. GTP + L-Hydroxylysine <=> GDP + 5-Phosphooxy-L-lysine (R03378, EC 2.7.1.81). Catalysed by hydroxylysine kinase: 6614572.
- Protein lysine => Protein N6-methyl-L-lysine. Protein lysine + S-Adenosyl-L-methionine <=> Protein N6-methyl-L-lysine + S-Adenosyl-L-homocysteine (R03875, EC 2.1.1.354, 2.1.1.355, 2.1.1.356, 2.1.1.357, 2.1.1.359, 2.1.1.360, 2.1.1.361, 2.1.1.367, 2.1.1.60). Catalysed by [histone H3]-lysine9 N-methyltransferase (ecotropic virus integration site 1 protein): ham (6614589); [histone H3]-lysine4 N-trimethyltransferase ASH1L: ash1 (6619372); [histone H3]-lysine4 N-trimethyltransferase MLL1: trx (6606415); [histone H3]-lysine4 N-trimethyltransferase MLL3: trr (6616046); [histone H3]-lysine9 N-trimethyltransferase EHMT: G9a (6615843); [histone H3]-lysine4 N-trimethyltransferase SETD1: Set1 (6620474); [histone H3]-lysine36 N-trimethyltransferase: Set2 (6618681); [histone H3]-lysine36 N-dimethyltransferase NSD2: NSD (6618732); [histone H3]-lysine4/36 N-trimethyltransferase SMYD: Smyd3 (6616165); [histone H3]-lysine79 N-trimethyltransferase: gpp (6614114); [histone H4]-lysine20 N-methyltransferase SETD8: Set8 (6606408); [histone H3]-lysine27 N-trimethyltransferase EZH2: E(z) (6605167); [histone H3]-lysine36 N-dimethyltransferase SETMAR: 6606907; calmodulin-lysine N-methyltransferase: 6618130.
- Protein N6-methyl-L-lysine => Protein N6,N6-dimethyl-L-lysine. S-Adenosyl-L-methionine + Protein N6-methyl-L-lysine <=> S-Adenosyl-L-homocysteine + Protein N6,N6-dimethyl-L-lysine (R04866, EC 2.1.1.354, 2.1.1.355, 2.1.1.356, 2.1.1.357, 2.1.1.359, 2.1.1.360, 2.1.1.362, 2.1.1.60). Catalysed by [histone H3]-lysine4 N-trimethyltransferase ASH1L: ash1; [histone H3]-lysine4 N-trimethyltransferase MLL1: trx; [histone H3]-lysine4 N-trimethyltransferase MLL3: trr; [histone H3]-lysine9 N-trimethyltransferase EHMT: G9a; [histone H3]-lysine4 N-trimethyltransferase SETD1: Set1; [histone H3]-lysine36 N-trimethyltransferase: Set2; [histone H3]-lysine36 N-dimethyltransferase NSD2: NSD; [histone H3]-lysine4/36 N-trimethyltransferase SMYD: Smyd3; [histone H3]-lysine79 N-trimethyltransferase: gpp; [histone H4]-N-methyl-L-lysine20 N-methyltransferase: Hmt4-20 (6615887); [histone H3]-lysine27 N-trimethyltransferase EZH2: E(z); [histone H3]-lysine36 N-dimethyltransferase SETMAR: 6606907; calmodulin-lysine N-methyltransferase: 6618130.
- Protein N6,N6-dimethyl-L-lysine => Protein N6,N6,N6-trimethyl-L-lysine. S-Adenosyl-L-methionine + Protein N6,N6-dimethyl-L-lysine <=> S-Adenosyl-L-homocysteine + Protein N6,N6,N6-trimethyl-L-lysine (R04867, EC 2.1.1.354, 2.1.1.355, 2.1.1.356, 2.1.1.359, 2.1.1.360, 2.1.1.366, 2.1.1.60). Catalysed by [histone H3]-lysine4 N-trimethyltransferase ASH1L: ash1; [histone H3]-lysine4 N-trimethyltransferase MLL1: trx; [histone H3]-lysine4 N-trimethyltransferase MLL3: trr; [histone H3]-lysine9 N-trimethyltransferase EHMT: G9a; [histone H3]-N6,N6-dimethyl-lysine9 N-methyltransferase: egg (6618876); [histone H3]-lysine4 N-trimethyltransferase SETD1: Set1; [histone H3]-lysine36 N-trimethyltransferase: Set2; [histone H3]-lysine36 N-dimethyltransferase NSD2: NSD; [histone H3]-lysine4/36 N-trimethyltransferase SMYD: Smyd3; [histone H3]-lysine79 N-trimethyltransferase: gpp; [histone H3]-lysine27 N-trimethyltransferase EZH2: E(z); calmodulin-lysine N-methyltransferase: 6618130.
- 4-Trimethylammoniobutanal => 4-Trimethylammoniobutanoate. 4-Trimethylammoniobutanal + NAD+ + H2O <=> 4-Trimethylammoniobutanoate + NADH + H+ (R03283, EC 1.2.1.3). Catalysed by aldehyde dehydrogenase (NAD+): Aldh (6611805), 6617108; aldehyde dehydrogenase family 7 member A1: Aldh7A1.
- 4-Trimethylammoniobutanoate => Carnitine. 4-Trimethylammoniobutanoate + 2-Oxoglutarate + Oxygen <=> Carnitine + Succinate + CO2 (R02397, EC 1.14.11.1). Catalysed by gamma-butyrobetaine dioxygenase: 6608987, 6619610.

Name of this pathway: Lysine degradation - Drosophila sechellia
KEGG pathway dse00310
Class: Metabolism > Amino acid metabolism
